Organism: Acer truncatum
Source: MapMan bin assignment (PLAZA 5.0)

Component (1):
Atru.chr8.1634

Component (2):
Atru.chr7.278, Atru.chr7.1220

MapMan bin: Protein biosynthesis > ribosome biogenesis > large ribosomal subunit (LSU) > LSU processome > pre-60S ribosomal subunit nuclear assembly > ARPF2-ARRS1 assembly complex
Identifier: 17.1.2.2.1.11
Parent bin: Protein biosynthesis > ribosome biogenesis > large ribosomal subunit (LSU) > LSU processome > pre-60S ribosomal subunit nuclear assembly
Child terms with annotated genes: Protein biosynthesis > ribosome biogenesis > large ribosomal subunit (LSU) > LSU processome > pre-60S ribosomal subunit nuclear assembly > ARPF2-ARRS1 assembly complex > component ARPF2 (1); Protein biosynthesis > ribosome biogenesis > large ribosomal subunit (LSU) > LSU processome > pre-60S ribosomal subunit nuclear assembly > ARPF2-ARRS1 assembly complex > component ARRS1 (2)
